Organism: Ewingella americana B6-1, genome GCF_014233485.1 (Gammaproteobacteria); 10 of 12 orthologous groups of one pathway present.

- MenF, Isochorismate synthase (COG1169; EC 5.4.4.2): GXP68_RS06760 (WP_185689660.1, 475 aa)
- MenD, 2-succinyl-5-enolpyruvyl-6-hydroxy-3-cyclohexene-1-carboxylate synthase (COG1165; EC 2.2.1.9): GXP68_RS06765 (WP_185689661.1, 561 aa)
- MenH, 2-succinyl-6-hydroxy-2,4-cyclohexadiene-1-carboxylate synthase (COG0596; EC 4.2.99.20): GXP68_RS00975 (WP_185689057.1, 256 aa), GXP68_RS02090 (WP_185690112.1, 255 aa), GXP68_RS02550 (WP_034793197.1, 252 aa), GXP68_RS05010 (WP_185689445.1, 243 aa), GXP68_RS06770 (WP_185689662.1, 264 aa), GXP68_RS08035 (WP_185689805.1, 317 aa), GXP68_RS14150 (WP_185688197.1, 292 aa), GXP68_RS15060 (WP_185690233.1, 260 aa), GXP68_RS22385 (WP_185690313.1, 295 aa), GXP68_RS22535 (WP_034795717.1, 261 aa), GXP68_RS23310 (WP_185690547.1, 292 aa)
- MenC, O-succinylbenzoate synthase (COG1441; EC 4.2.1.113): GXP68_RS06780 (WP_185689664.1, 325 aa)
- MenE/FadK, O-succinylbenzoic acid-CoA ligase (COG0318; EC 6.2.1.26): GXP68_RS03365 (WP_185689302.1, 721 aa)
- MenB, 1,4-dihydroxy-2-naphthoyl-CoA synthase (COG0447; EC 4.1.3.36): GXP68_RS06775 (WP_185689663.1, 285 aa)
- FadM, 1,4-dihydroxy-2-naphthoyl-CoA hydrolase (COG0824; EC 3.1.2.28): GXP68_RS04590 (WP_154145601.1, 133 aa), GXP68_RS14885 (WP_034788497.1, 134 aa), GXP68_RS16425 (WP_185688469.1, 147 aa)
- MenA, 1,4-dihydroxy-2-naphthoate polyprenyltransferase (COG1575; EC 2.5.1.74): GXP68_RS20665 (WP_185688882.1, 308 aa)
- Add, 6-amino-6-deoxyfutalosine deaminase (COG1816; EC 3.5.4.40): GXP68_RS10825 (WP_185687788.1, 332 aa)
- MtnN, Futalosine hydrolase (COG0775; EC 3.2.2.26): GXP68_RS17145 (WP_034787406.1, 235 aa), GXP68_RS22575 (WP_236942817.1, 486 aa)
Not found in this genome: MqnA (COG1427), MqnD (COG2107)

Pathway or system: Menaquinone biosynthesis.
